Organism: Marine Group I thaumarchaeote SCGC AAA799-D11. Proteins placed by automatic annotation (unreviewed entries).

Member: 7-carboxy-7-deazaguanine synthase (EC 4.3.99.3). Genes: queE (AAA799D11_01798, A0A087RLT4)
  6-carboxy-5,6,7,8-tetrahydropterin + H(+) = 7-carboxy-7-carbaguanine + NH4(+) [RHEA:27974]

Pathway: 7-cyano-7-deazaguanine biosynthesis (purine metabolism) in Marine Group I thaumarchaeote SCGC AAA799-D11.
